MapMan bin: External stimuli response > gravity > sensing and signalling > ubiquitin protein ligase (WAV3)
Species: Fragaria vesca
Database: MapMan bin assignment (PLAZA 5.0)
Identifier: 26.3.1.6
Parent bin: External stimuli response > gravity > sensing and signalling

Genes assigned to this bin (2):
- FvH4_1g18891
- FvH4_5g33780
